Bacterial chemotaxis - Thermococcus piezophilus
KEGG pathway tpie02030
Organism: Thermococcus piezophilus (Prokaryotes > Archaea > Methanobacteriota > Thermococcus)
Projected from a reference pathway through KEGG orthologs, so not all of it need apply to this organism.
Class: Cellular Processes > Cell motility

[Interactions and regulation (reference wiring, genes placed by orthology)]
A7C91_01425 [cheA] activates A7C91_01415 [cheY] and A7C91_01420 [cheB] by phosphorylation.
A7C91_01420 [cheB] activates and inhibits A7C91_01405 [mcp]/A7C91_01445 [mcp] by demethylation.
A7C91_01405 [mcp]/A7C91_01445 [mcp] activates the complex of A7C91_01400 [cheW] + A7C91_01425 [cheA].
A7C91_01415 [cheY] dissociates from A7C91_01430 [cheC]/A7C91_01435 [cheC].
A7C91_01430 [cheC]/A7C91_01435 [cheC] binds A7C91_01440 [cheD].
A7C91_01440 [cheD] activates A7C91_01405 [mcp]/A7C91_01445 [mcp].
A7C91_01410 [cheR] activates and inhibits A7C91_01405 [mcp]/A7C91_01445 [mcp] by methylation.

[Genes]
A7C91_01405: chemotaxis protein [K03406]
A7C91_01445: chemotaxis protein [K03406]
A7C91_01425: chemotaxis protein CheA [K03407; EC 2.7.13.3]
A7C91_01400: chemotaxis protein CheW [K03408]
A7C91_01415: two-component system response regulator [K03413]
A7C91_01430: chemotaxis protein CheC [K03410]
A7C91_01435: chemotaxis protein CheA [K03410]
A7C91_01420: chemotaxis response regulator protein-glutamate methylesterase [K03412; EC 3.1.1.61, 3.5.1.44]
A7C91_01440: chemotaxis protein CheD [K03411; EC 3.5.1.44]
A7C91_01410: chemotaxis protein [K00575; EC 2.1.1.80]
